Pathway: D-Amino acid metabolism - Leptotrichia hongkongensis
KEGG pathway lhg00470
Organism: Leptotrichia hongkongensis (Prokaryotes > Bacteria > Fusobacteriota > Leptotrichia)
Genes are placed on KEGG's reference pathway by orthology. The organism may not use every step.
Only part of this genome's gene assignments is listed here.
Class: Metabolism > Metabolism of other amino acids

[Reactions]
- L-Arginine <=> D-Arginine (R00567, EC 5.1.1.10). Catalysed by amino-acid racemase: JMUB5056_0462.
- L-Alanine <=> D-Alanine (R00401, EC 5.1.1.1). Catalysed by alanine racemase: JMUB5056_0511, JMUB5056_1672.
- D-Alanine => D-Alanyl-D-alanine. ATP + 2 D-Alanine <=> ADP + Orthophosphate + D-Alanyl-D-alanine (R01150, EC 6.3.2.4). Catalysed by D-alanine-D-alanine ligase: ddl (JMUB5056_1881).
- L-Glutamine <=> D-Glutamine (R00579, EC 5.1.1.10). Catalysed by amino-acid racemase: JMUB5056_0462.
- D-Glutamate => UDP-N-acetylmuramoyl-L-alanyl-D-glutamate. ATP + UDP-N-acetylmuramoyl-L-alanine + D-Glutamate <=> ADP + Orthophosphate + UDP-N-acetylmuramoyl-L-alanyl-D-glutamate (R02783, EC 6.3.2.9). Catalysed by UDP-N-acetylmuramoylalanine--D-glutamate ligase: JMUB5056_0092.
- L-Glutamate <=> D-Glutamate (R00260, EC 5.1.1.3). Catalysed by glutamate racemase: JMUB5056_0286.
- L-Serine <=> D-Serine (R00589, EC 5.1.1.10). Catalysed by amino-acid racemase: JMUB5056_0462.
- L-Ornithine <=> D-Ornithine (R00672, EC 5.1.1.10). Catalysed by amino-acid racemase: JMUB5056_0462.
- L-Cysteine <=> D-Cysteine (R00903, EC 5.1.1.10). Catalysed by amino-acid racemase: JMUB5056_0462.
- LL-2,6-Diaminoheptanedioate <=> meso-2,6-Diaminoheptanedioate (R02735, EC 5.1.1.7). Catalysed by diaminopimelate epimerase: JMUB5056_0922.
- meso-2,6-Diaminoheptanedioate => L-Lysine. meso-2,6-Diaminoheptanedioate <=> L-Lysine + CO2 (R00451, EC 4.1.1.20). Catalysed by diaminopimelate decarboxylase: JMUB5056_0920.
- L-Lysine <=> D-Lysine (R00460, EC 5.1.1.10). Catalysed by amino-acid racemase: JMUB5056_0462.
